Gut microbiome atlas model msp_0680c: Fatty acid biosynthesis
Organism: Muribaculaceae bacterium sp8 (metagenomic species pangenome msp_0680c)
28 reactions.
The model file names no subsystems; reactions are grouped by the subsystem or pathway that their identifiers have in BiGG, VMH, KEGG or MetaCyc, so a group may be only a fragment of its pathway.

1. Acetyl-CoA:carbon-dioxide ligase (ADP-forming) (rxn00533), EC 6.4.1.2
   ATP + Acetyl-CoA + H2CO3 <-> ADP + Phosphate + H+ + Malonyl-CoA  (cytosol)

2. malonyl-ACP:[acyl-carrier-protein] transferase (rxn05465), EC 2.3.1.0, 2.3.1.39, 2.3.1.85, 2.3.1.86
   Malonyl-CoA + ACP <-> CoA + Malonyl-acyl-carrierprotein-  (cytosol)

3. Octanoyl-[acyl-carrier protein]:malonyl-[acyl-carrier-protein] (rxn05343), EC 2.3.1.41, 2.3.1.85, 2.3.1.86, 2.3.1.179, 2.3.1.180
   H+ + Octanoyl-ACP + Malonyl-acyl-carrierprotein- -> CO2 + 3-oxodecanoyl-acp + ACP  (cytosol)

4. (3R)-3-Hydroxydecanoyl-[acyl-carrier-protein]:NADP+ oxidoreductase (rxn05338), EC 1.1.1.100, 2.3.1.85, 2.3.1.86
   NADPH + H+ + 3-oxodecanoyl-acp -> NADP + (R)-3-Hydroxydecanoyl-[acyl-carrier protein]  (cytosol)

5. (3R)-3-Hydroxybutanoyl-[acyl-carrier-protein] hydro-lyase (rxn05333), EC 2.3.1.85, 2.3.1.86, 4.2.1.58, 4.2.1.60, 4.2.1.61
   (R)-3-Hydroxydecanoyl-[acyl-carrier protein] <-> H2O + (2E)-Decenoyl-[acp]  (cytosol)

6. Tetradecanoyl-[acyl-carrier protein]:malonyl-[acyl-carrier-protein] (rxn05344), EC 2.3.1.41, 2.3.1.85, 2.3.1.86, 2.3.1.179, 2.3.1.180
   H+ + Myristoyl-ACP + Malonyl-acyl-carrierprotein- -> CO2 + 3-oxohexadecanoyl-acp + ACP  (cytosol)

7. (3R)-3-Hydroxypalmitoyl-[acyl-carrier-protein]:NADP+ oxidoreductase (rxn05336), EC 1.1.1.100, 2.3.1.85, 2.3.1.86
   NADPH + H+ + 3-oxohexadecanoyl-acp -> NADP + R-3-hydroxypalmitoyl-acyl-carrierprotein-  (cytosol)

8. (3R)-3-Hydroxypalmitoyl-[acyl-carrier-protein] hydro-lyase (rxn05332), EC 2.3.1.85, 2.3.1.86, 4.2.1.61
   R-3-hydroxypalmitoyl-acyl-carrierprotein- <-> H2O + (2E)-Hexadecenoyl-[acp]  (cytosol)

9. dodecanoyl-[acyl-carrier-protein]:malonyl-[acyl-carrier-protein] (rxn05345), EC 2.3.1.41, 2.3.1.85, 2.3.1.86, 2.3.1.179, 2.3.1.180
   H+ + Dodecanoyl-ACP + Malonyl-acyl-carrierprotein- -> CO2 + 3-oxotetradecanoyl-acp + ACP  (cytosol)

10. (3R)-3-Hydroxytetradecanoyl-[acyl-carrier-protein]:NADP+ (rxn05342), EC 1.1.1.100, 2.3.1.85, 2.3.1.86
   NADPH + H+ + 3-oxotetradecanoyl-acp -> NADP + HMA  (cytosol)

11. (3R)-3-Hydroxypalmitoyl-[acyl-carrier-protein] hydro-lyase (rxn05335), EC 2.3.1.85, 2.3.1.86, 4.2.1.61
   HMA <-> H2O + (2E)-Tetradecenoyl-[acp]  (cytosol)

12. butyryl-[acyl-carrier protein]:malonyl-[acyl-carrier-protein] (rxn05346), EC 2.3.1.41, 2.3.1.85, 2.3.1.86, 2.3.1.179, 2.3.1.180
   H+ + Butyryl-ACP + Malonyl-acyl-carrierprotein- -> CO2 + 3-Oxohexanoyl-[acp] + ACP  (cytosol)

13. (3R)-3-Hydroxyhexanoyl-[acyl-carrier-protein]:NADP+ oxidoreductase (rxn05337), EC 1.1.1.100, 2.3.1.85, 2.3.1.86
   NADPH + H+ + 3-Oxohexanoyl-[acp] -> NADP + D-3-Hydroxyhexanoyl-[acp]  (cytosol)

14. (3R)-3-Hydroxybutanoyl-[acyl-carrier-protein] hydro-lyase (rxn05330), EC 2.3.1.85, 2.3.1.86, 4.2.1.58
   D-3-Hydroxyhexanoyl-[acp] <-> H2O + (2E)-Hexenoyl-[acp]  (cytosol)

15. Acyl-[acyl-carrier-protein]:malonyl-[acyl-carrier-protein] (rxn05347), EC 2.3.1.41, 2.3.1.85, 2.3.1.86, 2.3.1.179, 2.3.1.180
   H+ + Malonyl-acyl-carrierprotein- + Acetyl-ACP -> CO2 + Acetoacetyl-ACP + ACP  (cytosol)

16. (3R)-3-Hydroxybutanoyl-[acyl-carrier protein]:NADP+ oxidoreductase (rxn05339), EC 1.1.1.100, 2.3.1.85, 2.3.1.86
   NADP + (R)-3-Hydroxybutanoyl-[acyl-carrier protein] <-> NADPH + H+ + Acetoacetyl-ACP  (cytosol)

17. Decanoyl-[acyl-carrier protein]:malonyl-[acyl-carrier-protein] (rxn05348), EC 2.3.1.41, 2.3.1.85, 2.3.1.86, 2.3.1.179, 2.3.1.180
   H+ + Decanoyl-ACP + Malonyl-acyl-carrierprotein- -> CO2 + 3-oxododecanoyl-acp + ACP  (cytosol)

18. (3R)-3-Hydroxydodecanoyl-[acyl-carrier-protein]:NADP+ oxidoreductase (rxn05340), EC 1.1.1.100, 2.3.1.85, 2.3.1.86
   NADPH + H+ + 3-oxododecanoyl-acp -> NADP + D-3-Hydroxydodecanoyl-[acp]  (cytosol)

19. (3R)-3-Hydroxybutanoyl-[acyl-carrier-protein] hydro-lyase (rxn05331), EC 2.3.1.85, 2.3.1.86, 4.2.1.58, 4.2.1.60, 4.2.1.61
   D-3-Hydroxydodecanoyl-[acp] <-> H2O + (2E)-Dodecenoyl-[acp]  (cytosol)

20. hexanoyl-[acyl-carrier protein]:malonyl-[acyl-carrier-protein] (rxn05350), EC 2.3.1.41, 2.3.1.85, 2.3.1.86, 2.3.1.179, 2.3.1.180
   H+ + Hexanoyl-ACP + Malonyl-acyl-carrierprotein- -> CO2 + 3-oxooctanoyl-acp + ACP  (cytosol)

21. (3R)-3-Hydroxyoctanoyl-[acyl-carrier-protein]:NADP+ oxidoreductase (rxn05341), EC 1.1.1.100, 2.3.1.85, 2.3.1.86
   NADPH + H+ + 3-oxooctanoyl-acp -> NADP + (R)-3-Hydroxyoctanoyl-[acyl-carrier protein]  (cytosol)

22. (3R)-3-Hydroxybutanoyl-[acyl-carrier-protein] hydro-lyase (rxn05334), EC 2.3.1.85, 2.3.1.86, 4.2.1.58, 4.2.1.59, 4.2.1.61
   (R)-3-Hydroxyoctanoyl-[acyl-carrier protein] <-> H2O + (2E)-Octenoyl-[acp]  (cytosol)

23. Palmitate:CoA ligase (AMP-forming) (rxn00947), EC 6.2.1.3
   ATP + CoA + H+ + Palmitate -> PPi + AMP + Palmitoyl-CoA  (cytosol)

24. (3R)-3-Hydroxybutanoyl-[acyl-carrier-protein] hydro-lyase (rxn05329), EC 4.2.1.58
   (R)-3-Hydroxybutanoyl-[acyl-carrier protein] <-> H2O + But-2-enoyl-[acyl-carrier protein]  (cytosol)

25. Dodecanoyl-[acyl-carrier-protein] hydrolase (rxn06556), EC 3.1.2.21, 3.1.2.14
   H2O + Dodecanoyl-ACP -> H+ + ddca + ACP  (cytosol)

26. 3oxoacyl-acp reductase (c18:0) (rxn07577), EC 1.1.1.100
   NADPH + H+ + 3-Oxostearoyl-[acp] -> NADP + 3-Hydroxystearoyl-[acp]  (cytosol)

27. fatty-acyl-ACP hydrolase (rxn08433), EC 3.1.2.14, 3.1.2.-
   H2O + Decanoyl-ACP -> H+ + Decanoate + ACP  (cytosol)

28. fatty-acyl-ACP hydrolase (rxn08438), EC 3.1.2.14, 3.1.2.-
   H2O + Octanoyl-ACP -> H+ + octanoate + ACP  (cytosol)